# Bradyrhizobium sp. 6(2017) 1S3

Carbohydrate-active enzymes of this genome, by CAZy family (locus or protein name [GenBank protein]).
Taxonomy ID: 1197460
Lineage: cellular organisms; Bacteria; Pseudomonadati; Pseudomonadota; Alphaproteobacteria; Hyphomicrobiales; Nitrobacteraceae; Bradyrhizobium; unclassified Bradyrhizobium
Glycoside Hydrolases (GH) in 49 proteins; GlycosylTransferases (GT) in 65 proteins; Polysaccharide Lyases (PL) in 1 proteins; Carbohydrate Esterases (CE) in 6 proteins; Carbohydrate-Binding Modules (CBM) in 6 proteins

GH1 (1): G6P99_18785 [QIG94315.1]
GH3 (3): G6P99_31490 [QIG96485.1]; G6P99_14235 [QIG93551.1]; G6P99_04730 (NagZ) [QIG91877.1]
GH5 (3): G6P99_23440 [QIG95069.1]; G6P99_19045 [QIG94361.1]; G6P99_21875 [QIG94800.1]
GH12 (1): G6P99_20175 [QIG94523.1]
GH13 (6): G6P99_28280 [QIG95916.1]; G6P99_28275 [QIG95915.1]; G6P99_36700 [QIG97378.1]; G6P99_16960 (TreY) [QIG94008.1]; G6P99_16940 (TreS) [QIG94004.1]; G6P99_16935 (fragment) [QIG94003.1]
GH15 (1): G6P99_16925 [QIG94001.1]
GH16 (2): G6P99_33410 [QIG96820.1]; G6P99_21860 [QIG94797.1]
GH17 (2): G6P99_34930 [QIG99601.1]; G6P99_05395 [QIG91991.1]
GH17+GT2 (1): G6P99_05385 [QIG91989.1]
GH23 (5): G6P99_10985 [QIG99185.1]; G6P99_38295 [QIG99673.2]; G6P99_08730 [QIG92581.2]; G6P99_08355 [QIG92519.1]; G6P99_06635 [QIG92209.1]
GH24 (1): G6P99_42240 [QIG98170.1]
GH39 (1): G6P99_45605 [QIG99800.2]
GH77 (1): G6P99_16930 (MalQ) [QIG94002.1]
GH79 (1): G6P99_43100 [QIG98310.1]
GH102 (1): G6P99_29955 [QIG99531.2]
GH103 (7): G6P99_37855 [QIG97579.1]; G6P99_20550 [QIG99361.1]; G6P99_20990 [QIG99371.2]; G6P99_24940 [QIG99446.1]; G6P99_04855 [QIG91900.1]; G6P99_10465 [QIG92887.1]; G6P99_04280 [QIG91808.1]
GH127 (1): G6P99_38765 [QIG97713.1]
GH130 (1): G6P99_29485 [QIG96126.1]
GH166 (1): G6P99_19615 [QIG94455.1]
GH176 (1): G6P99_43705 [QIG98422.1]
GH186 (1): G6P99_36420 [QIG97336.1]
GHnc (3): G6P99_16430 [QIG93919.1]; G6P99_23410 [QIG95063.1]; G6P99_02770 [QIG91538.1]
GT2 (13): G6P99_45710 [QIG98777.1]; G6P99_45660 [QIG98769.1]; G6P99_06470 [QIG99119.1]; G6P99_21895 [QIG99391.1]; G6P99_45705 [QIG98776.2]; G6P99_36425 (MdoH) [QIG97337.1]; G6P99_20255 (NodC) [QIG94533.1]; G6P99_15690 [QIG93789.1]; G6P99_23115 [QIG95010.1]; G6P99_23400 [QIG95061.1]; G6P99_11640 [QIG93080.1]; G6P99_21870 [QIG94799.1]; G6P99_47345 (fragment) [WWE90623.1]
GT2+GT2+GT25 (1): G6P99_00330 (fragment) [QIG91112.1]
GT4 (23): G6P99_43695 [QIG98420.1]; G6P99_45720 [QIG99805.1]; G6P99_45620 [QIG98762.1]; G6P99_45565 [QIG98752.1]; G6P99_29490 [QIG99523.1]; G6P99_13125 [QIG99221.1]; G6P99_45600 [QIG98759.1]; G6P99_41935 [QIG98127.1]; G6P99_12405 (fragment) [QIG93215.2]; G6P99_04025 [QIG91762.1]; G6P99_00205 [QIG91095.1]; G6P99_07805 [QIG92419.1]; G6P99_21900 [QIG94804.1]; G6P99_13475 [QIG93415.1]; G6P99_12390 [QIG93213.1]; G6P99_04035 [QIG91764.1]; G6P99_21915 [QIG94807.1]; G6P99_13015 [QIG93328.1]; G6P99_16305 [QIG93898.1]; G6P99_19560 [QIG94447.1]; G6P99_19080 [QIG94367.1]; G6P99_13480 [QIG93416.1]; G6P99_13490 [QIG93418.1]
GT4+GT4 (1): G6P99_00210 [QIG91096.1]
GT5 (2): G6P99_43730 (GlgA) [QIG98426.1]; G6P99_41125 [QIG97991.1]
GT9 (1): G6P99_13120 (WaaF) [QIG93349.1]
GT19 (1): G6P99_07130 (LpxB) [QIG92298.1]
GT20 (2): G6P99_31815 (OtsA) [QIG96543.1]; G6P99_16030 [QIG93850.1]
GT22 (1): G6P99_26345 [QIG95568.1]
GT23 (1): G6P99_20225 [QIG94530.1]
GT26 (1): G6P99_19055 [QIG94363.1]
GT28 (1): G6P99_15530 (MurG) [QIG93769.1]
GT30 (1): G6P99_23055 [QIG94998.1]
GT32 (1): G6P99_30950 [QIG96390.1]
GT35 (1): G6P99_33880 [QIG96906.1]
GT39 (1): G6P99_21125 [QIG94674.1]
GT51 (6): G6P99_27995 (MtgA) [QIG95865.1]; G6P99_28230 [QIG95906.1]; G6P99_45375 [QIG99792.1]; G6P99_03985 [QIG91755.1]; G6P99_06485 (PbpC) [QIG92182.2]; G6P99_01670 [QIG91348.1]
GT119 (1): G6P99_15535 (FtsW) [QIG93770.1]
GT121 (1): G6P99_13105 [QIG93346.1]
GTnc (3): G6P99_45670 [QIG99802.1]; G6P99_20680 [QIG94597.1]; G6P99_13095 [QIG93344.1]
PL12 (1): G6P99_45615 [QIG98761.1]
CE4 (5): G6P99_30565 [QIG96317.1]; G6P99_08925 [QIG99151.1]; G6P99_43170 (PuuE) [QIG98323.1]; G6P99_20260 (NodB) [QIG94534.1]; G6P99_08930 [QIG92619.1]
CE11 (1): G6P99_15490 [QIG93761.1]
CBM48+GH13 (4): G6P99_33690 (GlgX) [QIG96871.1]; G6P99_16955 (TreZ) [QIG94007.1]; G6P99_16945 (GlgB) [QIG94005.1]; G6P99_16950 (GlgX) [QIG94006.1]
CBM50 (1): G6P99_32410 [QIG96648.1]
CBM50+CBM50 (1): G6P99_04785 [QIG91886.1]